Organism: Pseudomonas indica. Proteins placed by automatic annotation (unreviewed entries).

Sub-pathway: dUMP from dCTP (dUTP route)
Step 1 of 2: dCTP deaminase (EC 3.5.4.13). Genes: dcd (SAMN05216186_12429, A0A1G9L6T1)
  dCTP + H2O + H(+) = dUTP + NH4(+) [RHEA:22680]
Step 2 of 2: dUTP diphosphatase (EC 3.6.1.23). Genes: dut (SAMN05216186_101423, A0A1G8TN51)
  dUTP + H2O = dUMP + diphosphate + H(+) [RHEA:10248]

Pathway: dUMP biosynthesis (pyrimidine metabolism) in Pseudomonas indica.
